Organism: Malus domestica
Source: MapMan bin assignment (PLAZA 5.0)

Genes assigned to this bin (116):
MD01G1193500, MD10G1264500, MD15G1430800, MD15G1362500, MD07G1086100, MD16G1058600, MD13G1121500, MD12G1199500, MD15G1384500, MD05G1114100, MD12G1043700, MD09G1155200, MD15G1384600, MD09G1009100, MD05G1037100, MD06G1013600, MD04G1070200, MD06G1013100, MD02G1236700, MD03G1135000, MD05G1049100, MD00G1098000, MD13G1070300, MD17G1001300, MD04G1105600,
MD01G1193800, MD10G1112400, MD17G1250500, MD06G1204400, MD16G1070700, MD02G1301400, MD10G1271000, MD10G1055900, MD16G1058500, MD10G1306300, MD07G1168900, MD10G1056200, MD02G1197600, MD04G1186200, MD12G1043500, MD09G1170500, MD09G1073900, MD06G1163200, MD15G1407500, MD06G1204100, MD14G1041400, MD14G1155500, MD14G1042500, MD09G1075200, MD02G1136500,
MD10G1041100, MD06G1013200, MD06G1194900, MD13G1059300, MD07G1123600, MD14G1215600, MD15G1395800, MD15G1396300, MD05G1287200, MD08G1216000, MD02G1194300, MD06G1013500, MD12G1199600, MD00G1004500, MD14G1201900, MD05G1250100, MD01G1193600, MD13G1059200, MD02G1297800, MD17G1065500, MD02G1221000, MD17G1065400, MD08G1197100, MD00G1106300, MD14G1066200,
MD09G1074000, MD00G1031800, MD08G1197300, MD06G1204300, MD06G1140100, MD10G1231100, MD16G1121900, MD08G1021300, MD00G1046000, MD12G1199700, MD08G1200100, MD15G1400400, MD11G1157700, MD05G1107900, MD17G1141300, MD15G1313200, MD01G1038600, MD09G1176200, MD17G1150800, MD04G1186300, MD08G1177000, MD08G1216500, MD05G1287100, MD02G1197400, MD10G1264600,
MD05G1293700, MD01G1193300, MD05G1049400, MD05G1108000, MD13G1257500, MD10G1112300, MD15G1403600, MD01G1043900, MD01G1192400, MD15G1387300, MD14G1215700, MD07G1022500, MD15G1250200, MD12G1079200, MD15G1389800, MD13G1281000

MapMan bin: RNA biosynthesis > transcriptional regulation > transcription factor (MADS/AGL)
Identifier: 15.5.14
Parent bin: RNA biosynthesis > transcriptional regulation
